A KEGG organism pathway
Organism: Aeromonas allosaccharophila (Prokaryotes > Bacteria > other Gammaproteobacteria > Aeromonas)
Genes are placed on KEGG's reference pathway by orthology. The organism may not use every step.

Genes
* mutS (I6G90_18040): DNA mismatch repair protein MutS [K03555]
* mutL (I6G90_19685): DNA mismatch repair endonuclease MutL [K03572]
* mutH (I6G90_18800): DNA mismatch repair endonuclease MutH [K03573]
* I6G90_09145: ATP-dependent helicase [K03657; EC 5.6.2.4]
* uvrD (I6G90_15335): DNA helicase II [K03657; EC 5.6.2.4]
* sbcB (I6G90_05680): exodeoxyribonuclease I [K01141; EC 3.1.11.1]
* xseA (I6G90_03815): exodeoxyribonuclease VII large subunit [K03601; EC 3.1.11.6]
* xseB (I6G90_11835): exodeoxyribonuclease VII small subunit [K03602; EC 3.1.11.6]
* recJ (I6G90_10935): single-stranded-DNA-specific exonuclease RecJ [K07462; EC 3.1.-.-]
* I6G90_13570: single-stranded DNA-binding protein [K03111]
* dnaE (I6G90_21055): DNA polymerase III subunit alpha [K02337; EC 2.7.7.7]
* dnaN (I6G90_15830): DNA polymerase III subunit beta [K02338; EC 2.7.7.7]
* dnaX (I6G90_06675): DNA polymerase III subunit gamma/tau [K02343; EC 2.7.7.7]
* holA (I6G90_10985): DNA polymerase III subunit delta [K02340; EC 2.7.7.7]
* holB (I6G90_05315): DNA polymerase III subunit delta' [K02341; EC 2.7.7.7]
* I6G90_06405: 3'-5' exonuclease [K02342; EC 2.7.7.7]
* dnaQ (I6G90_08660): DNA polymerase III subunit epsilon [K02342; EC 2.7.7.7]
* I6G90_14400: DNA polymerase III subunit chi [K02339; EC 2.7.7.7]
* I6G90_19115: DNA polymerase III subunit psi [K02344; EC 2.7.7.7]
* ligA (I6G90_00155): NAD-dependent DNA ligase LigA [K01972; EC 6.5.1.2]
* I6G90_10610: Dam family site-specific DNA-(adenine-N6)-methyltransferase [K06223; EC 2.1.1.72]

This pathway is Mismatch repair - Aeromonas allosaccharophila.
KEGG pathway aall03430
Class: Genetic Information Processing > Replication and repair
